Riboflavin biosynthesis in Hydnomerulius pinastri MD-312

Class: Cofactor biosynthesis. Proteins placed by automatic annotation (unreviewed entries).

Sub-pathway: 2-hydroxy-3-oxobutyl phosphate from D-ribulose 5-phosphate
Step 1 of 1: 3,4-dihydroxy-2-butanone-4-phosphate synthase (EC 4.1.99.12). Genes: HYDPIDRAFT_39735 (A0A0C9WFT5)
  D-ribulose 5-phosphate = (2S)-2-hydroxy-3-oxobutyl phosphate + formate + H(+) [RHEA:18457]
